A KEGG organism pathway
Organism: Andreesenella formicacetica (Prokaryotes > Bacteria > Clostridia > Andreesenella)
Derived from the reference map by orthology, which does not show that the pathway is active here.

## Reactions
* 4-Aminobutanoate <=> Succinate semialdehyde. 4-Aminobutanoate + 2-Oxoglutarate <=> Succinate semialdehyde + L-Glutamate (R01648, EC 2.6.1.19). Catalysed by 4-aminobutyrate aminotransferase / (S)-3-amino-2-methylpropionate transaminase / 5-aminovalerate transaminase: BJL90_13785.
* L-Glutamate <=> Ammonia + 2-Oxoglutarate. L-Glutamate + NAD+ + H2O <=> 2-Oxoglutarate + Ammonia + NADH + H+ (R00243, EC 1.4.1.2). Catalysed by glutamate dehydrogenase: BJL90_07420.
* L-Glutamate <=> Ammonia + 2-Oxoglutarate. L-Glutamate + NADP+ + H2O <=> 2-Oxoglutarate + Ammonia + NADPH + H+ (R00248, EC 1.4.1.13, 1.4.1.4). Catalysed by glutamate dehydrogenase (NADP+): BJL90_04830; glutamate synthase (NADPH) large chain: BJL90_09545; glutamate synthase (NADPH) small chain: gltD (BJL90_12355), BJL90_06045.
* L-Glutamine + 2-Oxoglutarate => L-Glutamate. 2 L-Glutamate + NADP+ <=> L-Glutamine + 2-Oxoglutarate + NADPH + H+ (R00114, EC 1.4.1.13). Catalysed by glutamate synthase (NADPH) large chain: BJL90_09545; glutamate synthase (NADPH) small chain: gltD, BJL90_06045.
* L-Glutamate => L-Glutamine. ATP + L-Glutamate + Ammonia <=> ADP + Orthophosphate + L-Glutamine (R00253, EC 6.3.1.2). Catalysed by glutamine synthetase: BJL90_09425, BJL90_10165, BJL90_18200.
* L-Glutamine => Ammonia + L-Glutamate. L-Glutamine + H2O <=> L-Glutamate + Ammonia (R00256, EC 6.3.5.5). Catalysed by carbamoyl-phosphate synthase large subunit: BJL90_12195, BJL90_09465, BJL90_02165; carbamoyl-phosphate synthase small subunit: BJL90_09460, BJL90_02170.
* L-Glutamine => Carbamoyl phosphate. 2 ATP + L-Glutamine + HCO3- + H2O <=> 2 ADP + Orthophosphate + L-Glutamate + Carbamoyl phosphate (R00575, EC 6.3.5.5). Catalysed by carbamoyl-phosphate synthase large subunit: BJL90_12195, BJL90_09465, BJL90_02165; carbamoyl-phosphate synthase small subunit: BJL90_09460, BJL90_02170.
* 2-Oxoglutaramate => 2-Oxoglutarate. 2-Oxoglutaramate + H2O <=> 2-Oxoglutarate + Ammonia (R00269, EC 3.5.1.3). Catalysed by omega-amidase: BJL90_10500.
* L-Glutamine => D-Glucosamine 6-phosphate. L-Glutamine + D-Fructose 6-phosphate <=> L-Glutamate + D-Glucosamine 6-phosphate (R00768, EC 2.6.1.16). Catalysed by glutamine---fructose-6-phosphate transaminase (isomerizing): BJL90_02950.
* L-Glutamine => 5-Phosphoribosylamine. 5-Phosphoribosylamine + Diphosphate + L-Glutamate <=> L-Glutamine + 5-Phospho-alpha-D-ribose 1-diphosphate + H2O (R01072, EC 2.4.2.14). Catalysed by amidophosphoribosyltransferase: BJL90_07550.
* 2-Oxosuccinamate => Oxaloacetate. 2-Oxosuccinamate + H2O <=> Oxaloacetate + Ammonia (R00348, EC 3.5.1.3). Catalysed by omega-amidase: BJL90_10500.
* L-Aspartate <=> Oxaloacetate. L-Aspartate + 2-Oxoglutarate <=> Oxaloacetate + L-Glutamate (R00355, EC 2.6.1.1). Catalysed by aspartate aminotransferase: BJL90_16090, BJL90_16190; aspartate aminotransferase: BJL90_02730.
* L-Aspartate => Oxaloacetate. L-Aspartate + H2O + Oxygen <=> Oxaloacetate + Ammonia + Hydrogen peroxide (R00357, EC 1.4.3.16). Catalysed by L-aspartate oxidase: BJL90_05655.
* L-Aspartate => L-Asparagine. ATP + L-Aspartate + Ammonia <=> AMP + Diphosphate + L-Asparagine (R00483, EC 6.3.1.1). Catalysed by aspartate--ammonia ligase: BJL90_09730.
* L-Asparagine => L-Aspartate. L-Asparagine + H2O <=> L-Aspartate + Ammonia (R00485, EC 3.5.1.1). Catalysed by L-asparaginase: BJL90_13365.
* L-Aspartate <=> L-Asparagine. ATP + L-Aspartate + L-Glutamine + H2O <=> AMP + Diphosphate + L-Asparagine + L-Glutamate (R00578, EC 6.3.5.4). Catalysed by asparagine synthase (glutamine-hydrolysing): BJL90_03545.
* L-Aspartate => N6-(1,2-Dicarboxyethyl)-AMP. GTP + IMP + L-Aspartate <=> GDP + Orthophosphate + N6-(1,2-Dicarboxyethyl)-AMP (R01135, EC 6.3.4.4). Catalysed by adenylosuccinate synthase: BJL90_05200.
* N6-(1,2-Dicarboxyethyl)-AMP => Fumarate. N6-(1,2-Dicarboxyethyl)-AMP <=> Fumarate + AMP (R01083, EC 4.3.2.2). Catalysed by adenylosuccinate lyase: BJL90_16185.
* L-Aspartate => N-Carbamoyl-L-aspartate. Carbamoyl phosphate + L-Aspartate <=> Orthophosphate + N-Carbamoyl-L-aspartate (R01397, EC 2.1.3.2). Catalysed by aspartate carbamoyltransferase catalytic subunit: BJL90_08605; aspartate carbamoyltransferase regulatory subunit: BJL90_08600.
* L-Aspartate => N-(L-Arginino)succinate. ATP + L-Citrulline + L-Aspartate <=> AMP + Diphosphate + N-(L-Arginino)succinate (R01954, EC 6.3.4.5). Catalysed by argininosuccinate synthase: BJL90_03035.
* N-(L-Arginino)succinate => Fumarate. N-(L-Arginino)succinate <=> Fumarate + L-Arginine (R01086, EC 4.3.2.1). Catalysed by argininosuccinate lyase: BJL90_12100, BJL90_04510.

The pathway described above: Alanine, aspartate and glutamate metabolism - Andreesenella formicacetica
KEGG pathway cfm00250
Class: Metabolism > Amino acid metabolism
